Organism: Allium sativum
Source: MapMan bin assignment (PLAZA 5.0)

Genes assigned to this bin (2):
- Asa7G04385
- Asa8G00164

MapMan bin: Polyamine metabolism > spermidine biosynthesis > spermidine synthase
Identifier: 8.2.2
Parent bin: Polyamine metabolism > spermidine biosynthesis
